Pathway: Butanoate metabolism - Leuconostoc carnosum
KEGG pathway lcn00650
Organism: Leuconostoc carnosum (Prokaryotes > Bacteria > Bacilli > Leuconostoc)
The steps and any description are KEGG's general ones. This genome's genes are matched to them by orthology.
Class: Metabolism > Carbohydrate metabolism

[Reactions]
- Acetoacetyl-CoA + Acetyl-CoA => (S)-3-Hydroxy-3-methylglutaryl-CoA. (S)-3-Hydroxy-3-methylglutaryl-CoA + CoA <=> Acetyl-CoA + H2O + Acetoacetyl-CoA (R01978, EC 2.3.3.10). Catalysed by hydroxymethylglutaryl-CoA synthase: C270_03575.
- Succinate semialdehyde => Succinate. Succinate semialdehyde + NAD+ + H2O <=> Succinate + NADH + H+ (R00713, EC 1.2.1.16). Catalysed by succinate-semialdehyde dehydrogenase / glutarate-semialdehyde dehydrogenase: C270_04335.
- Succinate semialdehyde => Succinate. Succinate semialdehyde + NADP+ + H2O <=> Succinate + NADPH + H+ (R00714, EC 1.2.1.16, 1.2.1.79). Catalysed by succinate-semialdehyde dehydrogenase / glutarate-semialdehyde dehydrogenase: C270_04335.
- Pyruvate => (S)-2-Acetolactate. (S)-2-Acetolactate + CO2 <=> 2 Pyruvate (R00226, EC 2.2.1.6). Catalysed by acetolactate synthase I/II/III large subunit: C270_01990, C270_07130.
- (S)-2-Acetolactate => (R)-Acetoin. (S)-2-Acetolactate <=> (R)-Acetoin + CO2 (R02948, EC 4.1.1.5). Catalysed by acetolactate decarboxylase: C270_05745.
- (R)-Acetoin <=> (R,R)-Butane-2,3-diol. (R,R)-Butane-2,3-diol + NAD+ <=> (R)-Acetoin + NADH + H+ (R02946, EC 1.1.1.4). Catalysed by (R,R)-butanediol dehydrogenase / meso-butanediol dehydrogenase / diacetyl reductase: C270_03805; meso-butanediol dehydrogenase / (S,S)-butanediol dehydrogenase / diacetyl reductase: C270_04115.
- Diacetyl => (R)-Acetoin. (R)-Acetoin + NAD+ <=> Diacetyl + NADH + H+ (R02855, EC 1.1.1.303). Catalysed by (R,R)-butanediol dehydrogenase / meso-butanediol dehydrogenase / diacetyl reductase: C270_03805; meso-butanediol dehydrogenase / (S,S)-butanediol dehydrogenase / diacetyl reductase: C270_04115.
- Diacetyl => (S)-Acetoin. Diacetyl + NADH + H+ <=> (S)-Acetoin + NAD+ (R09078, EC 1.1.1.304). Catalysed by meso-butanediol dehydrogenase / (S,S)-butanediol dehydrogenase / diacetyl reductase: C270_04115.
- (S)-Acetoin <=> (S,S)-Butane-2,3-diol. (S,S)-Butane-2,3-diol + NAD+ <=> (S)-Acetoin + NADH + H+ (R03707, EC 1.1.1.76). Catalysed by meso-butanediol dehydrogenase / (S,S)-butanediol dehydrogenase / diacetyl reductase: C270_04115.
- Butanal => Butanoyl-CoA. Butanal + CoA + NAD+ <=> Butanoyl-CoA + NADH + H+ (R01172, EC 1.2.1.10). Catalysed by acetaldehyde dehydrogenase / alcohol dehydrogenase: C270_00220.
- meso-2,3-Butanediol <=> (S)-Acetoin. meso-2,3-Butanediol + NAD+ <=> (S)-Acetoin + NADH + H+ (R10504, EC 1.1.1.-). Catalysed by (R,R)-butanediol dehydrogenase / meso-butanediol dehydrogenase / diacetyl reductase: C270_03805.
- meso-2,3-Butanediol <=> (R)-Acetoin. meso-2,3-Butanediol + NAD+ <=> (R)-Acetoin + NADH + H+ (R10505, EC 1.1.1.-). Catalysed by meso-butanediol dehydrogenase / (S,S)-butanediol dehydrogenase / diacetyl reductase: C270_04115.

[Compounds on the reference map, across all species]
Pyruvate; Acetyl-CoA; L-Glutamate; 2-Oxoglutarate; Succinate; Succinyl-CoA; Fumarate; Methanol; Butanoyl-CoA; Acetoacetate; Acetone; Succinate semialdehyde; Butanoic acid; Acetoacetyl-CoA; 4-Aminobutanoate; (S)-3-Hydroxy-3-methylglutaryl-CoA; (R)-Malate; Diacetyl; (R)-Acetoin; Crotonoyl-CoA; 4-Hydroxybutanoic acid; (R)-3-Hydroxybutanoate; (S)-3-Hydroxybutanoyl-CoA; Maleic acid; Butanal; (S)-Acetoin; Propan-2-ol; Vinylacetyl-CoA; Glutaconyl-1-CoA; Butanoylphosphate; 2-Hydroxyglutarate; (R,R)-Butane-2,3-diol; (S,S)-Butane-2,3-diol; 2-Hydroxyglutaryl-CoA; (R)-3-Hydroxybutanoyl-CoA; (R)-3-((R)-3-Hydroxybutanoyloxy)butanoate; (S)-2-Acetolactate; 1-Butanol; Poly-beta-hydroxybutyrate; 3-Butynoate; 3-Butyn-1-al; 3-Butyn-1-ol; 4-Hydroxybutyryl-CoA; Methyl acetate; meso-2,3-Butanediol; Propane; Butane

[Related pathways]
- Glycolysis / Gluconeogenesis; Citrate cycle (TCA cycle); Alanine, aspartate and glutamate metabolism; Arginine and proline metabolism; Pyruvate metabolism; Vitamin B6 metabolism
